Cell cycle - Caulobacter - Acetobacter oryzifermentans
KEGG pathway asv04112
Organism: Acetobacter oryzifermentans (Prokaryotes > Bacteria > Alphaproteobacteria > Acetobacter)
Projected from a reference pathway through KEGG orthologs, so not all of it need apply to this organism.
Only part of this genome's gene assignments is listed here.
Class: Cellular Processes > Cell growth and death

## Interactions and regulation (reference wiring, genes placed by orthology)
  WG31_08520 [lon] inhibits WG31_05365 [ccrM].

## Genes
  WG31_08520: DNA-binding protein [K01338; EC 3.4.21.53]
  clpP (WG31_08530): Clp protease [K01358; EC 3.4.21.92]
  WG31_10765: Clp protease [K01358; EC 3.4.21.92]
  WG31_02960: hypothetical protein [K02314; EC 5.6.2.3]
  WG31_03970: DNA helicase [K02314; EC 5.6.2.3]
  WG31_09905: UDP-diphospho-muramoylpentapeptide beta-N-acetylglucosaminyltransferase [K02563; EC 2.4.1.227]
  WG31_09900: cell division protein FtsW [K03588; EC 2.4.99.28]
  WG31_05365: modification methylase [K13581; EC 2.1.1.72]
